Organism: Granulicatella elegans ATCC 700633. Proteins placed by automatic annotation (unreviewed entries).

Member: tRNA (guanine(46)-N(7))-methyltransferase (EC 2.1.1.33). Genes: trmB (HMPREF0446_00030, D0BJ95)
  guanosine(46) in tRNA + S-adenosyl-L-methionine = N(7)-methylguanosine(46) in tRNA + S-adenosyl-L-homocysteine [RHEA:42708]

Pathway: N(7)-methylguanine-tRNA biosynthesis (trna modification) in Granulicatella elegans ATCC 700633.
